Clade-specific metabolism > Brassicaceae
Chlamydomonas reinhardtii, MapMan bin assignment (PLAZA 5.0)

Identifier: 30.1
Parent bin: Clade-specific metabolism
Child terms with annotated genes: Clade-specific metabolism > Brassicaceae > glucosinolate biosynthesis (3)

Clade-specific metabolism > Brassicaceae > glucosinolate biosynthesis (3):
CHLRE_01g004500v5 CHLRE_06g252650v5 CHLRE_07g325400v5
